AMP biosynthesis via salvage pathway in Metabacillus harenarius

Class: Purine metabolism. Proteins placed by automatic annotation (unreviewed entries).

Sub-pathway: AMP from ADP
Step 1 of 1: adenylate kinase (EC 2.7.4.3). Genes: adk (A9C19_19145, A0A1L3MWD4)
  AMP + ATP = 2 ADP [RHEA:12973]

Sub-pathway: AMP from adenine
Step 1 of 1: adenine phosphoribosyltransferase (EC 2.4.2.7). Genes: apt (A9C19_05640, A0A1L3MXB9)
  AMP + diphosphate = 5-phospho-alpha-D-ribose 1-diphosphate + adenine [RHEA:16609]
